Xylan Metabolism in Segetibacter koreensis DSM 18137
Subsystem of EMBL GEMs Segetibacter koreensis DSM 18137, a genome-scale metabolic model of Segetibacter koreensis DSM 18137. It holds 4 reactions and 2 genes.
The model file names no subsystems; reactions are grouped by the subsystem or pathway that their identifiers have in BiGG, VMH, KEGG or MetaCyc, so a group may be only a fragment of its pathway.

1. Xylanase (endo-acting) (extracellular) (XYL2e)
   H2O + Xylan (12 backbone units, 3 glcur side chain) => Xylan (4 backbone units, 1 glcur side chain) + Xylan (8 backbone units, 2 glcur side chain)  (extracellular space)
   Genes: WP_018615285.1

2. Xylanase (endo-acting) (extracellular) (XYLe)
   H2O + Xylan (8 backbone units, 2 glcur side chain) => 2 Xylan (4 backbone units, 1 glcur side chain)  (extracellular space)
   Genes: WP_018615285.1

3. Exo-xylosidase (XYLOS2)
   2 H2O + Xylotriose <=> 3 D-Xylose  (cytosol)
   Genes: WP_018611261.1

4. Exo-xylosidase (XYLOS3)
   H2O + Xylobiose <=> 2 D-Xylose  (cytosol)
   Genes: WP_018611261.1

Genes: WP_018615285.1, WP_018611261.1